A KEGG organism pathway
Organism: Citrobacter koseri (Prokaryotes > Bacteria > Enterobacteria > Citrobacter)
Derived from the reference map by orthology, which does not show that the pathway is active here.

Reaction sequence 1:
Step 1: Phosphoenolpyruvate + CO2 => Oxaloacetate. Orthophosphate + Oxaloacetate <=> H2O + Phosphoenolpyruvate + CO2 (R00345, EC 4.1.1.31). Catalysed by phosphoenolpyruvate carboxylase: CKO_03038.
Step 2: Oxaloacetate => (S)-Malate. (S)-Malate + NAD+ <=> Oxaloacetate + NADH + H+ (R00342, EC 1.1.1.37). Catalysed by malate dehydrogenase: CKO_04641.

Reaction sequence 2 (genes listed for only part of it):
Step 1: CO2 + D-Ribulose 1,5-bisphosphate => 3-Phospho-D-glycerate. Reaction R00024. No gene is listed for this step.
Step 2: 3-Phospho-D-glycerate => 3-Phospho-D-glyceroyl phosphate. ATP + 3-Phospho-D-glycerate <=> ADP + 3-Phospho-D-glyceroyl phosphate (R01512, EC 2.7.2.3). Catalysed by phosphoglycerate kinase: CKO_04296.
Step 3: 3-Phospho-D-glyceroyl phosphate => D-Glyceraldehyde 3-phosphate. D-Glyceraldehyde 3-phosphate + Orthophosphate + NAD+ <=> 3-Phospho-D-glyceroyl phosphate + NADH + H+ (R01061, EC 1.2.1.12). Catalysed by glyceraldehyde 3-phosphate dehydrogenase (phosphorylating): CKO_00435, CKO_01450, CKO_01800.
Step 4: D-Glyceraldehyde 3-phosphate <=> Glycerone phosphate (R01015, EC 5.3.1.1). Catalysed by triosephosphate isomerase (TIM): CKO_03079.
Step 5: D-Glyceraldehyde 3-phosphate + Glycerone phosphate => D-Fructose 1,6-bisphosphate. D-Fructose 1,6-bisphosphate <=> Glycerone phosphate + D-Glyceraldehyde 3-phosphate (R01068, EC 4.1.2.13). Catalysed by fructose-bisphosphate aldolase, class II: CKO_03797, CKO_04295; fructose-bisphosphate aldolase, class I: CKO_00687.
Step 6: D-Fructose 1,6-bisphosphate => D-Fructose 6-phosphate. D-Fructose 1,6-bisphosphate + H2O <=> D-Fructose 6-phosphate + Orthophosphate (R00762, EC 3.1.3.11). Catalysed by fructose-1,6-bisphosphatase II: CKO_03075, CKO_04305; fructose-1,6-bisphosphatase I: CKO_03598.
Step 7: D-Fructose 6-phosphate + D-Glyceraldehyde 3-phosphate <=> D-Erythrose 4-phosphate + D-Xylulose 5-phosphate (R01067, EC 2.2.1.1). Catalysed by transketolase: CKO_00329, CKO_00492, CKO_00493, CKO_04309.
Step 8: D-Erythrose 4-phosphate + Glycerone phosphate => Sedoheptulose 1,7-bisphosphate. Sedoheptulose 1,7-bisphosphate <=> Glycerone phosphate + D-Erythrose 4-phosphate (R01829, EC 4.1.2.13). Catalysed by fructose-bisphosphate aldolase, class II: CKO_03797, CKO_04295; fructose-bisphosphate aldolase, class I: CKO_00687.
Step 9: From the product of step 7: D-Erythrose 4-phosphate + D-Fructose 6-phosphate => Sedoheptulose 7-phosphate + D-Glyceraldehyde 3-phosphate. Sedoheptulose 7-phosphate + D-Glyceraldehyde 3-phosphate <=> D-Erythrose 4-phosphate + D-Fructose 6-phosphate (R08575, EC 2.2.1.2). Catalysed by transaldolase: CKO_00330, CKO_03378.
Step 10: From the product of step 8: Sedoheptulose 1,7-bisphosphate => Sedoheptulose 7-phosphate. Reaction R01845. No gene is listed for this step.
Step 11: Sedoheptulose 7-phosphate + D-Glyceraldehyde 3-phosphate <=> D-Ribose 5-phosphate + D-Xylulose 5-phosphate (R01641, EC 2.2.1.1). Catalysed by transketolase: CKO_00329, CKO_00492, CKO_00493, CKO_04309.
Step 12: D-Ribose 5-phosphate <=> D-Ribulose 5-phosphate (R01056, EC 5.3.1.6). Catalysed by ribose 5-phosphate isomerase A: CKO_04280; ribose 5-phosphate isomerase B: CKO_03782.
Step 13: From the product of step 11: D-Xylulose 5-phosphate => D-Ribulose 5-phosphate. D-Ribulose 5-phosphate <=> D-Xylulose 5-phosphate (R01529, EC 5.1.3.1). Catalysed by ribulose-phosphate 3-epimerase: CKO_04807.
Step 14: D-Ribulose 5-phosphate => D-Ribulose 1,5-bisphosphate. ATP + D-Ribulose 5-phosphate <=> ADP + D-Ribulose 1,5-bisphosphate (R01523, EC 2.7.1.19). Catalysed by phosphoribulokinase: CKO_04773.

Further reactions:
- Oxaloacetate => Phosphoenolpyruvate. ATP + Oxaloacetate <=> ADP + Phosphoenolpyruvate + CO2 (R00341, EC 4.1.1.49). Catalysed by phosphoenolpyruvate carboxykinase (ATP): CKO_04825.
- (S)-Malate <=> Pyruvate + CO2. (S)-Malate + NADP+ <=> Pyruvate + CO2 + NADPH + H+ (R00216, EC 1.1.1.40). Catalysed by malate dehydrogenase (oxaloacetate-decarboxylating)(NADP+): CKO_00332.

This pathway is Carbon fixation in photosynthetic organisms - Citrobacter koseri.
KEGG pathway cko00710
Class: Metabolism > Energy metabolism

Modules complete in this genome:
- CAM (Crassulacean acid metabolism), dark (M00168)
